FAD biosynthesis in Deinococcus detaillensis

Class: Cofactor biosynthesis. Proteins placed by automatic annotation (unreviewed entries).

Sub-pathway: FAD from FMN
Step 1 of 1: FAD synthase (EC 2.7.7.2); riboflavin kinase (EC 2.7.1.26). Genes: FNU79_10475 (A0A553UWR9)
  FMN + ATP + H(+) = FAD + diphosphate [RHEA:17237]
  riboflavin + ATP = FMN + ADP + H(+) [RHEA:14357]
